L-lysine degradation via saccharopine pathway in Caenorhabditis elegans

Class: Amino-acid degradation. Proteins placed by automatic annotation (unreviewed entries).

Other members. Genes: aass-1 (CELE_R02D3.1, O44503), dlst-1 (CELE_W02F12.5, O45148)
